superpathway of phylloquinol biosynthesis

Organism: Corchorus capsularis
Source: CcapsularisCyc enzyme list, placed on PMN pathways by enzyme name (computationally predicted pathway/genome database)

Reactions in order:
[geranylgeranyl diphosphate biosynthesis]
1. (2E,6E)-farnesyl diphosphate + 3-methylbut-3-en-1-yl diphosphate => geranylgeranyl diphosphate + diphosphate (EC 2.5.1.29; FARNESYLTRANSTRANSFERASE-RXN)
   enzyme: geranylgeranyl diphosphate synthase, encoded by CCACVL1_27223, CCACVL1_16562, CCACVL1_27222, CCACVL1_26228, CCACVL1_11389, CCACVL1_13216
[phytyl diphosphate biosynthesis]
2. geranylgeranyl diphosphate + NADPH + H+ => dihydrogeranylgeranyl diphosphate + NADP+ (EC 1.3.1; RXN-7658)
   enzyme: geranylgeranyl diphosphate reductase, encoded by CCACVL1_19161, CCACVL1_19163, CCACVL1_18402
3. dihydrogeranylgeranyl diphosphate + NADPH + H+ => tetrahydrogeranylgeranyl diphosphate + NADP+ (EC 1.3.1; RXN-7659)
   enzyme: dihydrogeranylgeranyl diphosphate reductase, encoded by CCACVL1_19161, CCACVL1_19163, CCACVL1_18402
4. tetrahydrogeranylgeranyl diphosphate + NADPH + H+ => phytyl diphosphate + NADP+ (EC 1.3.1; RXN-7660)
   enzyme: tetrahydrogeranylgeranyl diphosphate reductase, encoded by CCACVL1_19161, CCACVL1_19163, CCACVL1_18402
[2-carboxy-1,4-naphthoquinol biosynthesis]
5. chorismate => isochorismate (EC 5.4.4.2; ISOCHORSYN-RXN)
   enzyme: isochorismate synthase, encoded by CCACVL1_30739
6. H+ + isochorismate + 2-oxoglutarate => (1R,2S,5S,6S)-2-succinyl-5-enolpyruvyl-6-hydroxycyclohex-3-ene-1-carboxylate + CO2 (EC 2.2.1.9; 2.5.1.64-RXN)
   enzyme: 2-succinyl-5-enolpyruvyl-6-hydroxy-3-cyclohexene-1-carboxylate synthase, encoded by CCACVL1_06405, CCACVL1_01446
7. (1R,2S,5S,6S)-2-succinyl-5-enolpyruvyl-6-hydroxycyclohex-3-ene-1-carboxylate => (1R,6R)-6-hydroxy-2-succinylcyclohexa-2,4-diene-1-carboxylate + pyruvate (EC 4.2.99.20; RXN-9310)
   enzyme: (1R,6R)-2-succinyl-6-hydroxy-2,4-cyclohexadiene-1-carboxylate synthase, encoded by CCACVL1_06405, CCACVL1_01446
8. (1R,6R)-6-hydroxy-2-succinylcyclohexa-2,4-diene-1-carboxylate => 2-succinylbenzoate + H2O (EC 4.2.1.113; O-SUCCINYLBENZOATE-COA-SYN-RXN)
   enzyme: o-succinylbenzoate synthase, encoded by CCACVL1_06405, CCACVL1_01446
9. 2-succinylbenzoate + coenzyme A + ATP => 4-(2'-carboxyphenyl)-4-oxobutyryl-CoA + AMP + diphosphate (EC 6.2.1.26; O-SUCCINYLBENZOATE-COA-LIG-RXN)
   no enzyme is linked to this step in the database
10. H+ + 4-(2'-carboxyphenyl)-4-oxobutyryl-CoA => 1,4-dihydroxy-2-naphthoyl-CoA + H2O (EC 4.1.3.36; NAPHTHOATE-SYN-RXN)
   enzyme: 1,4-dihydroxy-2-naphthoyl-CoA synthase, encoded by CCACVL1_14540
11. 1,4-dihydroxy-2-naphthoyl-CoA + H2O => H+ + 1,4-dihydroxy-2-naphthoate + coenzyme A (EC 3.1.2.28; RXN-9311)
   enzyme: 1,4-dihydroxy-2-naphthoyl-CoA hydrolase, encoded by CCACVL1_25315, CCACVL1_06405, CCACVL1_01446
[phylloquinol biosynthesis]
12. 1,4-dihydroxy-2-naphthoate + an oxidized electron carrier => 2-carboxy-1,4-naphthoquinone + a reduced two electron carrier (RXN-17066)
   no enzyme is linked to this step in the database
13. 2-carboxy-1,4-naphthoquinone + phytyl diphosphate + H+ => demethylphylloquinone + diphosphate + CO2 (EC 2.5.1.130; RXN-7568)
   enzyme: 1,4-dihydroxy-2-naphthoate phytyltransferase, encoded by CCACVL1_10598
14. demethylphylloquinone + NADPH + H+ => demethylphylloquinol + NADP+ (EC 1.6.5.12; RXN-17007)
   enzyme: demethylphylloquinone dehydrogenase, encoded by CCACVL1_05328, CCACVL1_29417
15. S-adenosyl-L-methionine + demethylphylloquinol => phylloquinol + S-adenosyl-L-homocysteine + H+ (EC 2.1.1.329; RXN-7569)
   enzyme: demethylphylloquinol methyltransferase, encoded by CCACVL1_14514, CCACVL1_12991

Genes (19): CCACVL1_27223, CCACVL1_16562, CCACVL1_27222, CCACVL1_26228, CCACVL1_11389, CCACVL1_13216, CCACVL1_19161, CCACVL1_19163, CCACVL1_18402, CCACVL1_30739, CCACVL1_06405, CCACVL1_01446, CCACVL1_14540, CCACVL1_25315, CCACVL1_10598, CCACVL1_05328, CCACVL1_29417, MENG, CCACVL1_12991

Identifier: PWY-5863
Synonyms: superpathway of phylloquinone biosynthesis
Pathway class: Phylloquinol Biosynthesis
Sub-pathways: geranylgeranyl diphosphate biosynthesis; phytyl diphosphate biosynthesis; 2-carboxy-1,4-naphthoquinol biosynthesis; phylloquinol biosynthesis
Linked pathways: (2E,6E)-farnesyl diphosphate -> trans, trans-farnesyl diphosphate biosynthesis; chorismate -> chorismate biosynthesis I

Summary (from the reference record of this pathway):
General Background: Phylloquinone (vitamin K1, 2-methyl-3-phytyl-1,4-naphthoquinone) acts as the electron transfer cofactor A1 of photosystem I (PS I) in higher plants and cyanobacteria. In non-photosynthetic microbes the very similar compound a menaquinone plays an essential role in several anaerobic electron transport systems [PMID 8626063]. The chemical structure of menaquinone (vitamin K2) exhibits a partly unsaturated side chain consisting most often 7 prenyl units, whereas phylloquinone consists of a mostly saturated phytyl side chain of 4 units [PMID 15686525]. The biosynthesis of phylloquinone was studied in detail in the cyanobacterium Synechocystis sp. PCC 6803 and the genes encoding enzymes of this pathway were identified by comparison with genes encoding enzymes of the menaquinone biosynthetic pathway in Escherichia coli (see menaquinol-8 biosynthesis) [PMID 8626063]. With the isolation and functional confirmation of the homolog genes in Synechocystis encoding for MONOMER-13822, MONOMER-13896 [PMID 10722690], demethylphylloquinol methyltransferase [PMID 11772039], MONOMER-13897 and O-succinylbenzoate synthase, most of the enzymatic steps of the phylloquinone bisoynthesis have been determined and proven to be highly identical with those in the menaquinone biosynthesis. The biosynthesis of certain components of the multienzyme complex PS I (such as phylloquinone) in cyanobacteria and plants have been found to follow analogous routes, including corresponding enzymatic activities, reflecting the phylogenetic origin of PS I in photosynthetic microbes. About this Pathway: The enzymatic steps involved in the biosynthesis of phylloquinone in cyanobacteria and plants are almost identical to the biosynthetic route leading to the microbial complement menaquinone. The discernible step between phylloquinone and menaquinone biosynthesis is the prenylation of 1,4-dihydroxy-2-naphthoate (DHNA). The DHNA phytyltransferase catalyzes the attachment of a C-20 phytyl side chain leading to demethylphylloquinone [PMID 15686525], whereas microbial DHNA prenyltransferases attache a multiprenyl side chain, forming demethylmenaquinones. The length of the side chain varies among different species. It has been found that phylloquinone is not absolutely required for efficient electron transfer in PS I [PMID 10722690]. At least in Synechocystis sp. PCC 6803, benzoquinones such as plastoquinone-9, which usually act as secondary electron acceptors in PS II [PMID 11470786, 15681848], can efficiently replace phylloquinone in the A1-site of PS I as a one-electron cofactor. However, as shown in both Arabidopsis and Synechocystis sp. PCC 6803 mutants, the deficiency of phylloquinone causes distortions in the thylakoid structure of chloroplasts, decreases the content of PS I, and affects the functionality of PS II [PMID 15686525].
